MapMan bin: Protein translocation > mitochondrion > inner mitochondrion membrane TIM translocation system > component B14-7
Species: Avicennia marina
Database: MapMan bin assignment (PLAZA 5.0)
Identifier: 23.2.3.8
Parent bin: Protein translocation > mitochondrion > inner mitochondrion membrane TIM translocation system

Genes assigned to this bin (1):
- MSTRG.19893
